# Thermovibrio ammonificans HB-1

Carbohydrate-active enzymes of this genome, by CAZy family (locus or protein name [GenBank protein]).
Taxonomy ID: 648996
Lineage: cellular organisms; Bacteria; Pseudomonadati; Aquificota; Aquificia; Desulfurobacteriales; Desulfurobacteriaceae; Thermovibrio; Thermovibrio ammonificans
Glycoside Hydrolases (GH) in 11 proteins; GlycosylTransferases (GT) in 25 proteins; Polysaccharide Lyases (PL) in 1 proteins; Carbohydrate Esterases (CE) in 2 proteins; Carbohydrate-Binding Modules (CBM) in 3 proteins

GH23 (3): Theam_0943 [ADU96910.1]; Theam_1231 [ADU97195.1]; Theam_1110 [ADU97076.1]
GH57 (3): Theam_0977 [ADU96944.1]; Theam_0978 [ADU96945.1]; Theam_0982 [ADU96949.1]
GH73 (1): Theam_0729 [ADU96696.1]
GH114 (2): Theam_1670 [ADU97626.1]; Theam_1248 [ADU97212.1]
GH166+CE21 (1): Theam_0809 [ADU96776.1]
GHnc (1): Theam_0713 [ADU96680.1]
GT2 (5): Theam_1289 [ADU97252.1]; Theam_1640 [ADU97596.1]; Theam_0669 [ADU96638.1]; Theam_1163 [ADU97127.1]; Theam_0795 [ADU96762.1]
GT2+GT2+GT2 (1): Theam_0575 [ADU96547.1]
GT4 (8): Theam_0595 [ADU96567.1]; Theam_0596 [ADU96568.1]; Theam_0600 [ADU96572.1]; Theam_0674 [ADU96642.1]; Theam_0807 [ADU96774.1]; Theam_1641 [ADU97597.1]; Theam_0005 [ADU95979.1]; Theam_0671 [ADU96640.1]
GT5 (1): Theam_0980 [ADU96947.1]
GT9 (3): Theam_0406 [ADU96378.1]; Theam_1074 [ADU97041.1]; Theam_0599 [ADU96571.1]
GT19 (1): Theam_0240 [ADU96213.1]
GT28 (1): Theam_0958 [ADU96925.1]
GT30 (1): Theam_0565 [ADU96537.1]
GT51 (1): Theam_1140 [ADU97104.1]
GT83 (1): Theam_1290 [ADU97253.1]
GT119 (1): Theam_0959 [ADU96926.1]
GT121 (1): Theam_0594 [ADU96566.1]
PL41 (1): Theam_0796 [ADU96763.1]
CE11 (1): Theam_1060 [ADU97027.1]
CBM50 (2): Theam_0751 [ADU96718.1]; Theam_1082 [ADU97049.1]
CBM50+CBM50+CBM50 (1): Theam_0354 [ADU96327.1]